Organism: Homo sapiens

Components:
1. CBLN4 (Cerebellin-4, UniProt Q9NTU7)
2. IGSF9 (Protein turtle homolog A, UniProt Q9P2J2)
3. MGAT4B (Alpha-1,3-mannosyl-glycoprotein 4-beta-N-acetylglucosaminyltransferase B, UniProt Q9UQ53)
4. NRXN3 (Neurexin-3, UniProt Q9Y4C0)

hu.MAP: huMAP3_05602.1
Evidence: machine learning method evidence used in automatic assertion (ECO:0008004)

Complex: Predicted complex CBLN4-IGSF9-MGAT4B-NRXN3
Complex Portal accession: CPX-14758